N(7)-methylguanine-tRNA biosynthesis in Pseudothioclava arenosa

Class: tRNA modification. Proteins placed by automatic annotation (unreviewed entries).

Member: tRNA (guanine(46)-N(7))-methyltransferase (EC 2.1.1.33). Genes: trmB (CLN94_02745, A0A2A4CSI8)
  guanosine(46) in tRNA + S-adenosyl-L-methionine = N(7)-methylguanosine(46) in tRNA + S-adenosyl-L-homocysteine [RHEA:42708]
